Organism: Beta vulgaris subsp. vulgaris
Source: MapMan bin assignment (MapMan store resource 534)

Subcluster B (2):
bv_003850_chzu, bv6_150850_qrzc

Subcluster D (1):
bv8_201030_coay

Subcluster E (1):
bv2_023710_sjjc

Subcluster G (2):
bv9_206290_issz, bv3_059220_axok

Subcluster H/CPL1-2 (2):
bv8_188610_mfze, bv8_183610_cnzg

Subcluster H/CPL3-4 (3):
bv2_047230_rnfp, bv6_149820_mjst, bv9_222440_jgjt

Subcluster I (4):
bv7_160460_npmi, bv3_058110_rawr, bv5_123800_oiiq, bv7_160450_hzcf

Subcluster J (1):
bv6_145730_gfqn

MapMan bin: Protein modification > phosphorylation > protein aspartate phosphatase superfamily > FCP phosphatase families
Identifier: 18.4.26.1
Parent bin: Protein modification > phosphorylation > protein aspartate phosphatase superfamily
Child terms with annotated genes: Protein modification > phosphorylation > protein aspartate phosphatase superfamily > FCP phosphatase families > subcluster B phosphatase (2); Protein modification > phosphorylation > protein aspartate phosphatase superfamily > FCP phosphatase families > subcluster D phosphatase (1); Protein modification > phosphorylation > protein aspartate phosphatase superfamily > FCP phosphatase families > subcluster E phosphatase (1); Protein modification > phosphorylation > protein aspartate phosphatase superfamily > FCP phosphatase families > subcluster G phosphatase (2); Protein modification > phosphorylation > protein aspartate phosphatase superfamily > FCP phosphatase families > subcluster H/CPL1-2 phosphatase (2); Protein modification > phosphorylation > protein aspartate phosphatase superfamily > FCP phosphatase families > subcluster H/CPL3-4 phosphatase (3); Protein modification > phosphorylation > protein aspartate phosphatase superfamily > FCP phosphatase families > subcluster I phosphatase (4); Protein modification > phosphorylation > protein aspartate phosphatase superfamily > FCP phosphatase families > subcluster J phosphatase (1)
